23S rRNA modification in Methanohalobium evestigatum Z-7303

Genome GCF_000196655.1 (Euryarchaeota); 3 of 12 orthologous groups present.

- RlmE, 23S rRNA U2552 (ribose-2'-O)-methylase RlmE/FtsJ (COG0293; EC 2.1.1.166): METEV_RS04000 (WP_013194277.1, 255 aa)
  uridine(2552) in 23S rRNA + S-adenosyl-L-methionine = 2'-O-methyluridine(2552) in 23S rRNA + S-adenosyl-L-homocysteine + H(+)
- RlmL, 23S rRNA G2445 N2-methylase RlmL (COG0116; EC 2.1.1.173): METEV_RS05160 (WP_083810112.1, 88 aa), METEV_RS05170 (WP_157197287.1, 179 aa)
  guanosine(2445) in 23S rRNA + S-adenosyl-L-methionine = N(2)-methylguanosine(2445) in 23S rRNA + S-adenosyl-L-homocysteine + H(+)
- RlhA, 23S rRNA C2501 and tRNA U34 5'-hydroxylation protein RlhA/YrrN/YrrO (COG0826): METEV_RS05620 (WP_013194582.1, 405 aa), METEV_RS08990 (WP_013195196.1, 817 aa)
Not found in this genome: RlmF (COG3129), RlmH (COG1576), RlmJ (COG2961), RlmK (COG1092), RlmM (COG2933), RlmN (COG0820), RluA (COG0564), MrnC (COG1939), YhaM (COG3481)
